# Nucleotide metabolism > pyrimidines > salvage pathway

Organism: Arabidopsis thaliana
Source: MapMan bin assignment (MapMan store resource 532)

Nucleotide metabolism > pyrimidines > salvage pathway > uridine/cytidine kinase (UCK) (5):
UK/UPRT1, UKL2, UKL3, UKL4, UKL5

Nucleotide metabolism > pyrimidines > salvage pathway > uracil phosphoribosyltransferase (UPP) (1):
UPP

Identifier: 6.2.2
Parent bin: Nucleotide metabolism > pyrimidines
Child terms with annotated genes: Nucleotide metabolism > pyrimidines > salvage pathway > uridine/cytidine kinase (UCK) (5); Nucleotide metabolism > pyrimidines > salvage pathway > uracil phosphoribosyltransferase (UPP) (1)
